# Sulfur metabolism - Leuconostoc koreense
KEGG pathway lkn00920
Organism: Leuconostoc koreense (Prokaryotes > Bacteria > Bacilli > Leuconostoc)
Derived from the reference map by orthology, which does not show that the pathway is active here.
Only part of this genome's gene assignments is listed here.
Class: Metabolism > Energy metabolism

Sulfur is an essential element for life and the metabolism of organic sulfur compounds plays an important role in the global sulfur cycle. Sulfur occurs in various oxidation states ranging from +6 in sulfate to -2 in sulfide (H2S). Sulfate reduction can occur in both an energy consuming assimilatory pathway and an energy producing dissimilatory pathway. The assimilatory pathway, which is found in a wide range of organisms, produces reduced sulfur compounds for the biosynthesis of S-containing amino acids and does not lead to direct excretion of sulfide. In the dissimilatory pathway, which is restricted to obligatory anaerobic bacterial and archaeal lineages, sulfate (or sulfur) is the terminal electron acceptor of the respiratory chain producing large quantities of inorganic sulfide. Both pathways start from the activation of sulfate by reaction with ATP to form adenylyl sulfate (APS). In the assimilatory pathway APS is converted to 3'-phosphoadenylyl sulfate (PAPS) and then reduced to sulfite, and sulfite is further reduced to sulfide by the assimilatory sulfite reductase. In the dissimilatory pathway APS is directly reduced to sulfite, and sulfite is further reduced to sulfide by the dissimilatory sulfite reductase. The capacity for oxidation of sulfur is quite widespread among bacteria and archaea, comprising phototrophs and chemolithoautotrophs. The SOX (sulfur-oxidation) system is a well-known sulfur oxidation pathway and is found in both photosynthetic and non-photosynthetic sulfur-oxidizing bacteria. Green sulfur bacteria and purple sulfur bacteria carry out anoxygenic photosynthesis with reduced sulfur compounds such as sulfide and elemental sulfur, as well as thiosulfate (in some species with the SOX system), as the electron donor for photoautotrophic growth. In some chemolithoautotrophic sulfur oxidizers (such as Thiobacillus denitrificans), it has been suggested that dissimilatory sulfur reduction enzymes operate in the reverse direction, forming a sulfur oxidation pathway from sulfite to APS and then to sulfate.

Reactions
O-Acetyl-L-serine + Hydrogen sulfide => L-Cysteine. O-Acetyl-L-serine + Hydrogen sulfide <=> L-Cysteine + Acetate (R00897, EC 2.5.1.47). Catalysed by cysteine synthase: FGL74_01345.

Modules complete in this genome
Cysteine biosynthesis, serine => cysteine (M00021)
